# Nicotinate and nicotinamide metabolism - Vigna angularis (adzuki bean)
KEGG pathway var00760
Organism: Vigna angularis (adzuki bean) (Eukaryotes > Plants > Eudicots > Pea family)
Genes are placed on KEGG's reference pathway by orthology. The organism may not use every step.
Class: Metabolism > Metabolism of cofactors and vitamins

NAD biosynthesis, aspartate => quinolinate => NAD (module M00115, complete in this genome)
1) L-Aspartate => Iminoaspartate. L-Aspartate + Oxygen <=> Iminoaspartate + Hydrogen peroxide (R00481, EC 1.4.3.16). Catalysed by L-aspartate oxidase: 108343679.
2) Iminoaspartate => Quinolinate. Quinolinate + 2 H2O + Orthophosphate <=> Iminoaspartate + Glycerone phosphate (R04292, EC 2.5.1.72). Catalysed by quinolinate synthase: 108320170.
3) Quinolinate => Nicotinate D-ribonucleotide. Nicotinate D-ribonucleotide + Diphosphate + CO2 <=> Quinolinate + 5-Phospho-alpha-D-ribose 1-diphosphate (R03348, EC 2.4.2.19). Catalysed by nicotinate-nucleotide pyrophosphorylase (carboxylating): 108334557.
4) Nicotinate D-ribonucleotide <=> Deamino-NAD+. ATP + Nicotinate D-ribonucleotide <=> Diphosphate + Deamino-NAD+ (R03005, EC 2.7.7.1, 2.7.7.18). Catalysed by nicotinamide mononucleotide adenylyltransferase: 108338264.
5) Deamino-NAD+ => NAD+. ATP + Deamino-NAD+ + L-Glutamine + H2O <=> AMP + Diphosphate + NAD+ + L-Glutamate (R00257, EC 6.3.5.1). Catalysed by NAD+ synthase (glutamine-hydrolysing): 108322967.

Further reactions
Nicotinate D-ribonucleotide <=> Nicotinate. Nicotinate D-ribonucleotide + Diphosphate + ADP + Orthophosphate <=> Nicotinate + 5-Phospho-alpha-D-ribose 1-diphosphate + ATP + H2O + H+ (R01724, EC 6.3.4.21). Catalysed by nicotinate phosphoribosyltransferase: 108323519, 108335821.
Nicotinate D-ribonucleotide => Nicotinate D-ribonucleoside. Nicotinate D-ribonucleotide + H2O <=> Nicotinate D-ribonucleoside + Orthophosphate (R03346, EC 3.1.3.5, 3.1.3.-). Catalysed by 5'/3'-nucleotidase: 108320794, 108323318, 108331114, 108333090; pyrimidine and pyridine-specific 5'-nucleotidase: 108324134, 108329273.
Nicotinate D-ribonucleoside => Nicotinate. Nicotinate D-ribonucleoside + H2O <=> Nicotinate + D-Ribose (R10046, EC 3.2.2.3). Catalysed by uridine nucleosidase: 108327756, 108335733.
Deamino-NAD+ => Nicotinate D-ribonucleotide. Deamino-NAD+ + H2O <=> AMP + Nicotinate D-ribonucleotide (R03004, EC 3.6.1.22, 3.6.1.9). Catalysed by ectonucleotide pyrophosphatase/phosphodiesterase family member 1/3: 108322900, 108345865; NAD+ diphosphatase: 108323823, 108331838; ADP-ribose/NAD+ diphosphatase: 108319782, 108324297, 108337854, 108340947, 108342360.
NAD+ => Nicotinamide D-ribonucleotide. NAD+ + H2O <=> AMP + Nicotinamide D-ribonucleotide (R00103, EC 3.6.1.22, 3.6.1.9). Catalysed by ectonucleotide pyrophosphatase/phosphodiesterase family member 1/3: 108322900, 108345865; NAD+ diphosphatase: 108323823, 108331838; ADP-ribose/NAD+ diphosphatase: 108319782, 108324297, 108337854, 108340947, 108342360.
Nicotinamide D-ribonucleotide <=> NAD+. ATP + Nicotinamide D-ribonucleotide <=> Diphosphate + NAD+ (R00137, EC 2.7.7.1, 2.7.7.18). Catalysed by nicotinamide mononucleotide adenylyltransferase: 108338264.
NAD+ => NADP+. ATP + NAD+ <=> ADP + NADP+ (R00104, EC 2.7.1.23). Catalysed by NAD+ kinase: 108331888, 108333175, 108338054, 108340697.
NAD+ => Nicotinamide. NAD+ + Histone N6-acetyl-L-lysine + H2O <=> Nicotinamide + Histone-L-lysine + O-Acetyl-ADP-ribose + H+ (R10633, EC 2.3.1.286). Catalysed by NAD-dependent protein deacetylase/lipoamidase sirtuin 4: 108329959; NAD-dependent protein deacetylase sirtuin 6: 108343079.
NAD+ => Nicotinamide. NAD+ + Protein N6-acetyl-L-lysine + H2O <=> Nicotinamide + Protein lysine + O-Acetyl-ADP-ribose + H+ (R10634, EC 2.3.1.286). Catalysed by NAD-dependent protein deacetylase/lipoamidase sirtuin 4: 108329959; NAD-dependent protein deacetylase sirtuin 6: 108343079.
Nicotinamide D-ribonucleotide => Nicotinamide-beta-riboside. Nicotinamide D-ribonucleotide + H2O <=> Nicotinamide-beta-riboside + Orthophosphate (R02323, EC 3.1.3.5, 3.1.3.-). Catalysed by 5'/3'-nucleotidase: 108320794, 108323318, 108331114, 108333090; pyrimidine and pyridine-specific 5'-nucleotidase: 108324134, 108329273.
Nicotinamide-beta-riboside => Nicotinamide. Nicotinamide-beta-riboside + H2O <=> Nicotinamide + D-Ribose (R01273, EC 3.2.2.3). Catalysed by uridine nucleosidase: 108327756, 108335733.

Modules complete in this genome
NAD biosynthesis, aspartate => quinolinate => NAD (M00115)
